GMP biosynthesis via salvage pathway in Kushneria phosphatilytica

Class: Purine metabolism. Proteins placed by automatic annotation (unreviewed entries).

Sub-pathway: GMP from guanine
Step 1 of 1: hypoxanthine phosphoribosyltransferase (EC 2.4.2.8); xanthine phosphoribosyltransferase (EC 2.4.2.22). Genes: gpt (FY550_09010, A0A1S1NVT2)
  IMP + diphosphate = hypoxanthine + 5-phospho-alpha-D-ribose 1-diphosphate [RHEA:17973]
  GMP + diphosphate = guanine + 5-phospho-alpha-D-ribose 1-diphosphate [RHEA:25424]
  XMP + diphosphate = xanthine + 5-phospho-alpha-D-ribose 1-diphosphate [RHEA:10800]
